L-alanine degradation via dehydrogenase pathway in Streptomyces diastatochromogenes

Class: Amino-acid degradation. Proteins placed by automatic annotation (unreviewed entries).

Sub-pathway: NH(3) and pyruvate from L-alanine
Step 1 of 1: alanine dehydrogenase (EC 1.4.1.1). Genes: BEK98_12855 (A0A233SK88)
  L-alanine + NAD(+) + H2O = pyruvate + NH4(+) + NADH + H(+) [RHEA:18405]
